L-arginine biosynthesis in Brevibacillus panacihumi W25

Class: Amino-acid biosynthesis. Proteins placed by automatic annotation (unreviewed entries).

Sub-pathway: N(2)-acetyl-L-ornithine from L-glutamate
Step 2 of 4: acetylglutamate kinase (EC 2.7.2.8). Genes: argB (T458_06520, V6MJ14)
  N-acetyl-L-glutamate + ATP = N-acetyl-L-glutamyl 5-phosphate + ADP [RHEA:14629]
Step 3 of 4: N-acetyl-gamma-glutamyl-phosphate reductase (EC 1.2.1.38). Genes: argC (T458_06515, V6MAY0)
  N-acetyl-L-glutamate 5-semialdehyde + phosphate + NADP(+) = N-acetyl-L-glutamyl 5-phosphate + NADPH + H(+) [RHEA:21588]
Step 4 of 4: acetylornithine transaminase (EC 2.6.1.11). Genes: argD (T458_06525, V6MA65)
  N(2)-acetyl-L-ornithine + 2-oxoglutarate = N-acetyl-L-glutamate 5-semialdehyde + L-glutamate [RHEA:18049]

Sub-pathway: carbamoyl phosphate from bicarbonate
Step 1 of 1: carbamoyl-phosphate synthase (glutamine-hydrolyzing) (EC 6.3.5.5). Genes: carA (T458_17480, V6M326), carA (T458_06530, V6MC02)
  hydrogencarbonate + L-glutamine + 2 ATP + H2O = carbamoyl phosphate + L-glutamate + 2 ADP + phosphate + 2 H(+) [RHEA:18633]
  L-glutamine + H2O = L-glutamate + NH4(+) [RHEA:15889]
Step 1 of 1: carbamoyl-phosphate synthase (glutamine-hydrolyzing) (EC 6.3.5.5); carbamoyl-phosphate synthase (ammonia) (EC 6.3.4.16). Genes: carB (T458_17475, V6M282), carB (T458_06535, V6MA32)
  hydrogencarbonate + L-glutamine + 2 ATP + H2O = carbamoyl phosphate + L-glutamate + 2 ADP + phosphate + 2 H(+) [RHEA:18633]
  hydrogencarbonate + NH4(+) + 2 ATP = carbamoyl phosphate + 2 ADP + phosphate + 2 H(+) [RHEA:18029]

Sub-pathway: L-arginine from L-ornithine and carbamoyl phosphate
Step 2 of 3: argininosuccinate synthase (EC 6.3.4.5). Genes: argG (T458_06560, V6MC09)
  L-citrulline + L-aspartate + ATP = 2-(N(omega)-L-arginino)succinate + AMP + diphosphate + H(+) [RHEA:10932]
Step 3 of 3: argininosuccinate lyase (EC 4.3.2.1). Genes: argH (T458_20975, V6M3Z6), argH (T458_06565, V6MA37), argH (T458_07330, V6MAG8)
  2-(N(omega)-L-arginino)succinate = fumarate + L-arginine [RHEA:24020]

Not placed at a step:
Other members. Genes: argR (T458_02305, V6MCA5)
